IMP biosynthesis via de novo pathway in Actibacterium atlanticum

Class: Purine metabolism. Proteins placed by automatic annotation (unreviewed entries).

Sub-pathway: IMP from 5-formamido-1-(5-phospho-D-ribosyl)imidazole-4-carboxamide
Step 1 of 1: IMP cyclohydrolase (EC 3.5.4.10); phosphoribosylaminoimidazolecarboxamide formyltransferase (EC 2.1.2.3). Genes: purH (ATO10_07051, A0A058ZPE1)
  IMP + H2O = 5-formamido-1-(5-phospho-D-ribosyl)imidazole-4-carboxamide [RHEA:18445]
  (6R)-10-formyltetrahydrofolate + 5-amino-1-(5-phospho-beta-D-ribosyl)imidazole-4-carboxamide = 5-formamido-1-(5-phospho-D-ribosyl)imidazole-4-carboxamide + (6S)-5,6,7,8-tetrahydrofolate [RHEA:22192]

Sub-pathway: N(1)-(5-phospho-D-ribosyl)glycinamide from 5-phospho-alpha-D-ribose 1-diphosphate
Step 1 of 2: amidophosphoribosyltransferase (EC 2.4.2.14). Genes: purF (ATO10_10425, A0A058ZJI2)
  5-phospho-beta-D-ribosylamine + L-glutamate + diphosphate = 5-phospho-alpha-D-ribose 1-diphosphate + L-glutamine + H2O [RHEA:14905]
Step 2 of 2: phosphoribosylamine--glycine ligase (EC 6.3.4.13). Genes: purD (ATO10_00815, A0A058ZNZ5)
  5-phospho-beta-D-ribosylamine + glycine + ATP = N(1)-(5-phospho-beta-D-ribosyl)glycinamide + ADP + phosphate + H(+) [RHEA:17453]

Sub-pathway: N(2)-formyl-N(1)-(5-phospho-D-ribosyl)glycinamide from N(1)-(5-phospho-D-ribosyl)glycinamide (10-formyl THF route)
Step 1 of 1: phosphoribosylglycinamide formyltransferase 1 (EC 2.1.2.2). Genes: purN (ATO10_10675, A0A058ZJM7)
  N(1)-(5-phospho-beta-D-ribosyl)glycinamide + (6R)-10-formyltetrahydrofolate = N(2)-formyl-N(1)-(5-phospho-beta-D-ribosyl)glycinamide + (6S)-5,6,7,8-tetrahydrofolate + H(+) [RHEA:15053]

Sub-pathway: 5-amino-1-(5-phospho-D-ribosyl)imidazole from N(2)-formyl-N(1)-(5-phospho-D-ribosyl)glycinamide
Step 1 of 2: phosphoribosylformylglycinamidine synthase (EC 6.3.5.3). Genes: purL (ATO10_01525, A0A058ZQ74), purS (ATO10_03120, A0A058ZQB6)
  N(2)-formyl-N(1)-(5-phospho-beta-D-ribosyl)glycinamide + L-glutamine + ATP + H2O = 2-formamido-N(1)-(5-O-phospho-beta-D-ribosyl)acetamidine + L-glutamate + ADP + phosphate + H(+) [RHEA:17129]
Step 1 of 2: phosphoribosylformylglycinamidine synthase (EC 6.3.5.3); glutaminase (EC 3.5.1.2). Genes: purQ (ATO10_03115, A0A058ZRG4)
  N(2)-formyl-N(1)-(5-phospho-beta-D-ribosyl)glycinamide + L-glutamine + ATP + H2O = 2-formamido-N(1)-(5-O-phospho-beta-D-ribosyl)acetamidine + L-glutamate + ADP + phosphate + H(+) [RHEA:17129]
  L-glutamine + H2O = L-glutamate + NH4(+) [RHEA:15889]
Step 2 of 2: phosphoribosylformylglycinamidine cyclo-ligase (EC 6.3.3.1). Genes: purM (ATO10_10680, A0A058ZKR9)
  2-formamido-N(1)-(5-O-phospho-beta-D-ribosyl)acetamidine + ATP = 5-amino-1-(5-phospho-beta-D-ribosyl)imidazole + ADP + phosphate + H(+) [RHEA:23032]

Sub-pathway: 5-amino-1-(5-phospho-D-ribosyl)imidazole-4-carboxylate from 5-amino-1-(5-phospho-D-ribosyl)imidazole (N5-CAIR route)
Step 1 of 2: 5-(carboxyamino)imidazole ribonucleotide synthase (EC 6.3.4.18). Genes: purK (ATO10_05192, A0A058ZN45)
  5-amino-1-(5-phospho-beta-D-ribosyl)imidazole + hydrogencarbonate + ATP = 5-carboxyamino-1-(5-phospho-D-ribosyl)imidazole + ADP + phosphate + 2 H(+) [RHEA:19317]
Step 2 of 2: 5-(carboxyamino)imidazole ribonucleotide mutase (EC 5.4.99.18). Genes: purE (ATO10_05197, A0A058ZMY1)
  5-carboxyamino-1-(5-phospho-D-ribosyl)imidazole + H(+) = 5-amino-1-(5-phospho-D-ribosyl)imidazole-4-carboxylate [RHEA:13193]

Sub-pathway: 5-amino-1-(5-phospho-D-ribosyl)imidazole-4-carboxamide from 5-amino-1-(5-phospho-D-ribosyl)imidazole-4-carboxylate
Step 1 of 2: phosphoribosylaminoimidazolesuccinocarboxamide synthase (EC 6.3.2.6). Genes: purC (ATO10_03125, A0A058ZQ90)
  5-amino-1-(5-phospho-D-ribosyl)imidazole-4-carboxylate + L-aspartate + ATP = (2S)-2-[5-amino-1-(5-phospho-beta-D-ribosyl)imidazole-4-carboxamido]succinate + ADP + phosphate + 2 H(+) [RHEA:22628]
Step 2 of 2: adenylosuccinate lyase (EC 4.3.2.2). Genes: ATO10_01865 (A0A058ZQL8)
  (2S)-2-[5-amino-1-(5-phospho-beta-D-ribosyl)imidazole-4-carboxamido]succinate = 5-amino-1-(5-phospho-beta-D-ribosyl)imidazole-4-carboxamide + fumarate [RHEA:23920]
  N(6)-(1,2-dicarboxyethyl)-AMP = fumarate + AMP [RHEA:16853]

Sub-pathway: formate from 10-formyl-5,6,7,8-tetrahydrofolate
Step 1 of 1: formyltetrahydrofolate deformylase (EC 3.5.1.10). Genes: purU (ATO10_14474, A0A058ZIG2)
  (6R)-10-formyltetrahydrofolate + H2O = (6S)-5,6,7,8-tetrahydrofolate + formate + H(+) [RHEA:19833]
